Protein lipoylation via exogenous pathway in Ceratocystis fimbriata CBS 114723

Class: Protein modification. Proteins placed by automatic annotation (unreviewed entries).

Other members. Genes: lplA (CFIMG_008593RA00001, A0A2C5WZX9)
